Organism: Sphaerochaeta pleomorpha str. Grapes. Proteins placed by automatic annotation (unreviewed entries).

Sub-pathway: 5-aminolevulinate from L-glutamyl-tRNA(Glu)
Step 1 of 2: glutamyl-tRNA reductase (EC 1.2.1.70). Genes: hemA (SpiGrapes_3272, G8QR81)
  (S)-4-amino-5-oxopentanoate + tRNA(Glu) + NADP(+) = L-glutamyl-tRNA(Glu) + NADPH + H(+) [RHEA:12344]

Pathway: protoporphyrin-IX biosynthesis (porphyrin-containing compound metabolism) in Sphaerochaeta pleomorpha str. Grapes.
